Lipid A biosynthesis in Zoogloeaceae bacteirum Par-f-2

Genome GCA_003054515.1 (Betaproteobacteria); 9 of 9 orthologous groups present.

- LpxA, Acyl-[acyl carrier protein]--UDP-N-acetylglucosamine O-acyltransferase (COG1043; EC 2.3.1.129): C3497_07315 (AVZ79263.1, 256 aa)
- LpxC, UDP-3-O-acyl-N-acetylglucosamine deacetylase (COG0774; EC 3.5.1.108): C3497_12100 (AVZ80089.1, 305 aa)
- LpxD, UDP-3-O-[3-hydroxymyristoyl] glucosamine N-acyltransferase (COG1044; EC 2.3.1.191): C3497_07325 (AVZ79265.1, 340 aa)
- LpxB, Lipid A disaccharide synthetase (COG0763; EC 2.4.1.182): C3497_07310 (AVZ79262.1, 390 aa)
- LpxK, Tetraacyldisaccharide-1-P 4'-kinase (Lipid A 4'-kinase) (COG1663; EC 2.7.1.130): C3497_06635 (AVZ79144.1, 379 aa)
- KdsA, 3-deoxy-D-manno-octulosonic acid (KDO) 8-phosphate synthase (COG2877; EC 2.5.1.55): C3497_07500 (AVZ79298.1, 279 aa)
- KdsB, CMP-2-keto-3-deoxyoctulosonic acid synthetase (COG1212; EC 2.7.7.38): C3497_06640 (AVZ79145.1, 258 aa)
- KdtA, 3-deoxy-D-manno-octulosonic-acid transferase (COG1519; EC 2.4.99.12;EC 2.4.99.13): C3497_12380 (AVZ80814.1, 425 aa)
- LpxP, Palmitoleoyl-ACP: Kdo2-lipid-IV acyltransferase (COG1560; EC 2.3.1.242): C3497_01310 (AVZ80583.1, 278 aa), C3497_01315 (AVZ78254.1, 306 aa)
